Organism: Ceratophyllum demersum
Source: MapMan bin assignment (PLAZA 5.0)

Bifunctional kinase and ribonuclease (2):
CDE02G2925, CDE04G3410

Transcription factor (1):
CDE05G2672

Regulatory mediator (4):
CDE02G0707, CDE11G0704, CDE06G1749, CDE05G3165

MapMan bin: Multi-process regulation > UPR (Unfolded Protein Response) signalling > IRE1-bZIP60 pathway
Identifier: 27.11.1
Parent bin: Multi-process regulation > UPR (Unfolded Protein Response) signalling
Child terms with annotated genes: Multi-process regulation > UPR (Unfolded Protein Response) signalling > IRE1-bZIP60 pathway > bifunctional protein kinase and ribonuclease (IRE1) (2); Multi-process regulation > UPR (Unfolded Protein Response) signalling > IRE1-bZIP60 pathway > transcription factor (bZIP60) (1); Multi-process regulation > UPR (Unfolded Protein Response) signalling > IRE1-bZIP60 pathway > regulatory mediator (SVB) (4)
